EMBL GEMs Nocardiopsis ganjiahuensis DSM 45031: Glyoxylate and dicarboxylate metabolism
Organism: Nocardiopsis ganjiahuensis DSM 45031
3 reactions and 7 genes.
The model file names no subsystems; reactions are grouped by the subsystem or pathway that their identifiers have in BiGG, VMH, KEGG or MetaCyc, so a group may be only a fragment of its pathway.

1. Glycolate oxidase, EC 1.1.3.15
   Glycolate + O2 => Glyoxylate + Hydrogen peroxide  (cytosol)
   Genes: WP_017586352.1 or (WP_017587520.1 and WP_017587521.1 and WP_026119311.1)

2. Glyoxylate oxidase
   Glyoxylate + H2O + NAD+ => 2 H+ + NADH + Oxalate  (cytosol)
   Genes: WP_017588164.1 or WP_017588875.1

3. Glycine oxidase, EC 1.4.3.19, 1.4.3.3
   Glycine + H2O + O2 => Glyoxylate + Hydrogen peroxide + Ammonium  (cytosol)
   Genes: WP_017586455.1

Genes: WP_017588164.1, WP_017588875.1, WP_017586352.1, WP_017587520.1, WP_017587521.1, WP_026119311.1, WP_017586455.1